# Protein biosynthesis > ribosome biogenesis > small ribosomal subunit (SSU) > SSU processome > pre-40S ribosomal subunit nuclear assembly > UtpB module > assembly factor (UTP21)

Organism: Helianthus annuus
Source: MapMan bin assignment (PLAZA 5.0)

Genes assigned to this bin (1):
- HanXRQChr01g0007691

Identifier: 17.1.3.2.1.3.2
Parent bin: Protein biosynthesis > ribosome biogenesis > small ribosomal subunit (SSU) > SSU processome > pre-40S ribosomal subunit nuclear assembly > UtpB module
